A KEGG organism pathway
Organism: Candidatus Campylobacter infans (Prokaryotes > Bacteria > Campylobacterota > Campylobacter)
Derived from the reference map by orthology, which does not show that the pathway is active here.

## Genes
  fau (CINF_1320): 5-formyltetrahydrofolate cycloligase [K01934; EC 6.3.3.2]
  glyA (CINF_0218): serine hydroxymethyltransferase [K00600; EC 2.1.2.1]

The pathway described above: Folate transport and metabolism - Candidatus Campylobacter infans
KEGG pathway cinf04981
Class: Organismal Systems > Digestive system
